Protein modification > phosphorylation > CAMK protein kinase superfamily > protein kinase (PEPRK)
Tripterygium wilfordii, MapMan bin assignment (PLAZA 5.0)

Identifier: 18.4.5.6
Parent bin: Protein modification > phosphorylation > CAMK protein kinase superfamily

Genes assigned to this bin (4):
TWI23G0420, TWI36G0481, TWI56G1372, TWI81G0452
